# Pyruvate metabolism - Coxiella burnetii RSA 331
KEGG pathway cbs00620
Organism: Coxiella burnetii RSA 331 (Prokaryotes > Bacteria > other Gammaproteobacteria > Coxiella)
Genes are placed on KEGG's reference pathway by orthology. The organism may not use every step.
Class: Metabolism > Carbohydrate metabolism

[Pyruvate oxidation, pyruvate => acetyl-CoA (module M00307, complete in this genome)]
1. Pyruvate + Thiamin diphosphate => 2-(alpha-Hydroxyethyl)thiamine diphosphate. Pyruvate + Thiamin diphosphate <=> 2-(alpha-Hydroxyethyl)thiamine diphosphate + CO2 (R00014, EC 1.2.4.1). Catalysed by pyruvate dehydrogenase E1 component subunit beta: pdhAB (COXBURSA331_A0804); pyruvate dehydrogenase E1 component: aceE (COXBURSA331_A0569).
2. 2-(alpha-Hydroxyethyl)thiamine diphosphate + Enzyme N6-(lipoyl)lysine <=> [Dihydrolipoyllysine-residue acetyltransferase] S-acetyldihydrolipoyllysine + Thiamin diphosphate (R03270, EC 1.2.4.1). Catalysed by pyruvate dehydrogenase E1 component subunit beta: pdhAB; pyruvate dehydrogenase E1 component: aceE.
3. [Dihydrolipoyllysine-residue acetyltransferase] S-acetyldihydrolipoyllysine <=> Acetyl-CoA + Enzyme N6-(dihydrolipoyl)lysine. Acetyl-CoA + Enzyme N6-(dihydrolipoyl)lysine <=> CoA + [Dihydrolipoyllysine-residue acetyltransferase] S-acetyldihydrolipoyllysine (R02569, EC 2.3.1.12). Catalysed by pyruvate dehydrogenase E2 component (dihydrolipoyllysine-residue acetyltransferase): aceF (COXBURSA331_A0570).
Alternative to steps 1-3: Pyruvate => Acetyl-CoA. Pyruvate + CoA + NAD+ <=> Acetyl-CoA + CO2 + NADH + H+ (R00209, EC 1.2.1.104). Catalysed by pyruvate dehydrogenase E1 component subunit beta: pdhAB; pyruvate dehydrogenase E1 component: aceE; dihydrolipoyl dehydrogenase: lpdA (COXBURSA331_A0571); pyruvate dehydrogenase E2 component (dihydrolipoyllysine-residue acetyltransferase): aceF.
4. Enzyme N6-(dihydrolipoyl)lysine <=> Enzyme N6-(lipoyl)lysine. Enzyme N6-(dihydrolipoyl)lysine + NAD+ <=> Enzyme N6-(lipoyl)lysine + NADH + H+ (R07618, EC 1.8.1.4). Catalysed by dihydrolipoyl dehydrogenase: lpdA.

[Further reactions]
Oxaloacetate <=> (S)-Malate. (S)-Malate + NAD+ <=> Oxaloacetate + NADH + H+ (R00342, EC 1.1.1.37). Catalysed by malate dehydrogenase: mdh (COXBURSA331_A1384).
Phosphoenolpyruvate => Pyruvate. ATP + Pyruvate <=> ADP + Phosphoenolpyruvate (R00200, EC 2.7.1.40). Catalysed by pyruvate kinase: pyk (COXBURSA331_A1978).
Acetyl phosphate => Acetate. Acetyl phosphate + H2O <=> Acetate + Orthophosphate (R00317, EC 3.6.1.7). Catalysed by acylphosphatase: COXBURSA331_A0091.
Acetyl-CoA => Acetoacetyl-CoA. 2 Acetyl-CoA <=> CoA + Acetoacetyl-CoA (R00238, EC 2.3.1.9). Catalysed by acetyl-CoA C-acetyltransferase: COXBURSA331_A0689, COXBURSA331_A0965.
(S)-Malate <=> Pyruvate. (S)-Malate + NAD+ <=> Pyruvate + CO2 + NADH + H+ (R00214, EC 1.1.1.38). Catalysed by malate dehydrogenase (oxaloacetate-decarboxylating): sfcA (COXBURSA331_A1127).
Acetyl-CoA => Malonyl-CoA. ATP + Acetyl-CoA + HCO3- <=> ADP + Orthophosphate + Malonyl-CoA (R00742, EC 6.4.1.2). Catalysed by acetyl-CoA carboxylase, biotin carboxylase subunit: accC (COXBURSA331_A1918); acetyl-CoA carboxylase carboxyl transferase subunit alpha: accA (COXBURSA331_A1693); acetyl-CoA carboxylase carboxyl transferase subunit beta: accD (COXBURSA331_A1054); acetyl-CoA carboxylase biotin carboxyl carrier protein: accB (COXBURSA331_A1917).
Oxaloacetate <=> Phosphoenolpyruvate. ATP + Oxaloacetate <=> ADP + Phosphoenolpyruvate + CO2 (R00341, EC 4.1.1.49). Catalysed by phosphoenolpyruvate carboxykinase (ATP): pckA (COXBURSA331_A2217).
Phosphoenolpyruvate => Pyruvate. Nucleoside triphosphate + Pyruvate <=> NDP + Phosphoenolpyruvate (R02320, EC 2.7.1.40). Catalysed by pyruvate kinase: pyk.
(S)-Malate <=> Fumarate. (S)-Malate <=> Fumarate + H2O (R01082, EC 4.2.1.2). Catalysed by fumarate hydratase, class II: fumC (COXBURSA331_A1238).
(R)-S-Lactoylglutathione => (R)-Lactate. (R)-S-Lactoylglutathione + H2O <=> Glutathione + (R)-Lactate (R01736, EC 3.1.2.6). Catalysed by hydroxyacylglutathione hydrolase: COXBURSA331_A0422.

[Compounds on the reference map, across all species]
Pyruvate; Acetyl-CoA; Acetate; Oxaloacetate; Succinate; Formate; Thiamin diphosphate; Phosphoenolpyruvate; Malonyl-CoA; Acetaldehyde; Fumarate; (S)-Malate; (S)-Lactate; Acetyl phosphate; (R)-Lactate; Acetoacetyl-CoA; (S)-Lactaldehyde; Ethanol; Methylglyoxal; (R)-Lactaldehyde; (R)-2-Hydroxybutane-1,2,4-tricarboxylate; (R)-2-Ethylmalate; alpha-Isopropylmalate; Acetylenedicarboxylate; (R)-S-Lactoylglutathione; 2-Hydroxyethylenedicarboxylate; 2-(alpha-Hydroxyethyl)thiamine diphosphate; Acetyl adenylate; 2-Propylmalate; Enzyme N6-(lipoyl)lysine; Enzyme N6-(dihydrolipoyl)lysine; [Dihydrolipoyllysine-residue acetyltransferase] S-acetyldihydrolipoyllysine

[Modules complete in this genome]
Pyruvate oxidation, pyruvate => acetyl-CoA (M00307)

[Related pathways]
Glycolysis / Gluconeogenesis; Citrate cycle (TCA cycle); Fatty acid biosynthesis; Alanine, aspartate and glutamate metabolism; Glycine, serine and threonine metabolism; Valine, leucine and isoleucine biosynthesis; Lysine biosynthesis; Glyoxylate and dicarboxylate metabolism; Propanoate metabolism; Butanoate metabolism; Nicotinate and nicotinamide metabolism
